Organism: Rattus norvegicus (translated from human by orthology)

Regulation collected from pathway and interaction resources:
- Runx3 induces transcription of [this gene product] [SIGNOR, TRRUST, DoRothEA confidence D; PMID 17956589]
- Binding partners, no direction known: Acta1 [HPRD, SPIKE; PMID 11707283, 2395459]

Target: Dnase1
Identifier: P21704
Protein name: Deoxyribonuclease-1